ABA biosynthesis and mediated signaling

Organism: Oryza australiensis
Source: Plant Reactome R-OAU-3899368

Inferred computationally, by protein orthology, from the curated rice pathway; names of forms and residue numbers follow that pathway's proteins.

Part of: Hormone signaling, transport, and metabolism
Contains the pathways:
- Abscisic acid biosynthesis
- Abscisic acid (ABA) mediated signaling

Members (sub-pathways included) (30): AuLcomp11026_c0_seq1, AuLcomp11029_c0_seq1, AuLcomp120274_c0_seq1, AuLcomp120358_c0_seq1, AuLcomp12133_c0_seq1, AuLcomp12920_c0_seq1, AuLcomp12921_c0_seq1, AuLcomp13052_c0_seq1, AuLcomp13056_c0_seq1, AuLcomp15182_c0_seq1, AuLcomp15183_c0_seq1, AuLcomp15589_c0_seq1, AuLcomp15589_c0_seq2, AuLcomp18711_c0_seq1, AuLcomp18711_c0_seq2, AuLcomp18723_c0_seq1, AuLcomp205040_c0_seq1, AuLcomp205209_c0_seq1, AuLcomp231837_c0_seq1, AuLcomp24176_c0_seq1, AuLcomp24176_c0_seq2, AuLcomp34335_c0_seq1, AuLcomp34346_c0_seq1, AuLcomp484_c1_seq1, AuLcomp63409_c0_seq1, AuLcomp7600_c0_seq1, AuLcomp7601_c0_seq1, AuLcomp777_c0_seq1, AuLcomp98309_c0_seq1, AuLcomp98331_c0_seq1